Organism: Lonicera japonica
Source: MapMan bin assignment (PLAZA 5.0)

Genes assigned to this bin (1):
- Lj4C29T9

MapMan bin: RNA processing > organelle machinery > RNA modification > C-to-U RNA editing > PPR-type RNA editing factor activities > RNA editing factor (OTP90)
Identifier: 16.11.3.3.4.57
Parent bin: RNA processing > organelle machinery > RNA modification > C-to-U RNA editing > PPR-type RNA editing factor activities
